Organism: Streptomyces niveus. Proteins placed by automatic annotation (unreviewed entries).

Sub-pathway: 2,5-dioxopentanoate from D-glucarate
Step 1 of 2: glucarate dehydratase (EC 4.2.1.40). Genes: BBN63_01840 (A0A1U9QLM9)
  D-glucarate = 5-dehydro-4-deoxy-D-glucarate + H2O [RHEA:14573]
Step 2 of 2: 5-dehydro-4-deoxyglucarate dehydratase (EC 4.2.1.41). Genes: BBN63_02530 (A0A1U9QM10), BBN63_27090 (A0A1U9QYJ4)
  5-dehydro-4-deoxy-D-glucarate + H(+) = 2,5-dioxopentanoate + CO2 + H2O [RHEA:24608]

Pathway: D-glucarate degradation (carbohydrate acid metabolism) in Streptomyces niveus.
